Organism: Roseicyclus elongatus DSM 19469. Proteins placed by automatic annotation (unreviewed entries).

Sub-pathway: sirohydrochlorin from precorrin-2
Step 1 of 1: precorrin-2 dehydrogenase (EC 1.3.1.76). Genes: roselon_02542 (W8S7F3)
  precorrin-2 + NAD(+) = sirohydrochlorin + NADH + 2 H(+) [RHEA:15613]

Not placed at a step:
Other members. Genes: roselon_02168 (W8RTK9)

Pathway: siroheme biosynthesis (porphyrin-containing compound metabolism) in Roseicyclus elongatus DSM 19469.
